A KEGG organism pathway
Organism: Schaalia odontolytica (Prokaryotes > Bacteria > Actinomycetota > Schaalia)
The steps and any description are KEGG's general ones. This genome's genes are matched to them by orthology.

Reactions:
Propanoyl-CoA => (S)-Methylmalonyl-CoA. ATP + Propanoyl-CoA + HCO3- <=> ADP + Orthophosphate + (S)-Methylmalonyl-CoA (R01859, EC 6.4.1.3). Catalysed by propionyl-CoA carboxylase beta subunit: FBF35_04420; acetyl-CoA/propionyl-CoA/long-chain acyl-CoA carboxylase, biotin carboxylase, biotin carboxyl carrier protein: FBF35_04425.
2-Phosphoglycolate => Glycolate. 2-Phosphoglycolate + H2O <=> Glycolate + Orthophosphate (R01334, EC 3.1.3.18). Catalysed by phosphoglycolate phosphatase: FBF35_05110.
Glycine => L-Serine. 5,10-Methylenetetrahydrofolate + Glycine + H2O <=> Tetrahydrofolate + L-Serine (R00945, EC 2.1.2.1). Catalysed by glycine hydroxymethyltransferase: FBF35_08185.
Glycine => Ammonia. Glycine + Tetrahydrofolate + NAD+ <=> 5,10-Methylenetetrahydrofolate + Ammonia + CO2 + NADH + H+ (R01221, EC 1.4.1.27). Catalysed by dihydrolipoyl dehydrogenase: lpdA (FBF35_02260), lpdA (FBF35_05065).
(S)-Malate <=> Oxaloacetate. (S)-Malate + NAD+ <=> Oxaloacetate + NADH + H+ (R00342, EC 1.1.1.37). Catalysed by malate dehydrogenase: FBF35_08265.
2-Oxoglutarate + Glyoxylate => 2-Hydroxy-3-oxoadipate. 2-Hydroxy-3-oxoadipate + CO2 <=> 2-Oxoglutarate + Glyoxylate (R00474, EC 2.2.1.5). Catalysed by multifunctional 2-oxoglutarate metabolism enzyme: FBF35_03310.
L-Glutamate => L-Glutamine. ATP + L-Glutamate + Ammonia <=> ADP + Orthophosphate + L-Glutamine (R00253, EC 6.3.1.2). Catalysed by glutamine synthetase: FBF35_07945, glnA (FBF35_05535), FBF35_05850.
D-Glycerate => 2-Phospho-D-glycerate. D-Glycerate + ATP <=> 2-Phospho-D-glycerate + ADP (R08572, EC 2.7.1.165). Catalysed by glycerate 2-kinase: FBF35_04550.
N-Formylderivatives => Formate. 10-Formyltetrahydrofolate + H2O <=> Formate + Tetrahydrofolate (R00944, EC 3.5.1.10). Catalysed by formyltetrahydrofolate deformylase: purU (FBF35_08250).

The pathway described above: Glyoxylate and dicarboxylate metabolism - Schaalia odontolytica
KEGG pathway soo00630
Class: Metabolism > Carbohydrate metabolism
